MapMan bin: Coenzyme metabolism > NAD/NADP biosynthesis > Preiss-Handler salvage pathway
Species: Secale cereale
Database: MapMan bin assignment (PLAZA 5.0)
Identifier: 7.9.2
Parent bin: Coenzyme metabolism > NAD/NADP biosynthesis
Child terms with annotated genes: Coenzyme metabolism > NAD/NADP biosynthesis > Preiss-Handler salvage pathway > nicotinamidase (NIC) (2); Coenzyme metabolism > NAD/NADP biosynthesis > Preiss-Handler salvage pathway > nicotinate phosphoribosyltransferase (NAPRT) (3)

Coenzyme metabolism > NAD/NADP biosynthesis > Preiss-Handler salvage pathway > nicotinamidase (NIC) (2):
GWHGASIY032090, GWHGASIY009718

Coenzyme metabolism > NAD/NADP biosynthesis > Preiss-Handler salvage pathway > nicotinate phosphoribosyltransferase (NAPRT) (3):
- GWHGASIY008894
- GWHGASIY021141
- GWHGASIY041208
